A KEGG organism pathway
Organism: Facklamia hominis (Prokaryotes > Bacteria > Bacilli > Facklamia)
Genes are placed on KEGG's reference pathway by orthology. The organism may not use every step.

[Reaction sequence 1]
(1) Tetrahydrofolate <=> 5,10-Methylenetetrahydrofolate. 5,10-Methylenetetrahydrofolate + Glycine + H2O <=> Tetrahydrofolate + L-Serine (R00945, EC 2.1.2.1). Catalysed by glycine hydroxymethyltransferase: glyA (R0V13_06015).
(2) 5,10-Methylenetetrahydrofolate <=> 5,10-Methenyltetrahydrofolate. 5,10-Methylenetetrahydrofolate + NADP+ <=> 5,10-Methenyltetrahydrofolate + NADPH (R01220, EC 1.5.1.5). Catalysed by methylenetetrahydrofolate dehydrogenase (NADP+) / methenyltetrahydrofolate cyclohydrolase: R0V13_02010.
(3) 5,10-Methenyltetrahydrofolate <=> 10-Formyltetrahydrofolate. 5,10-Methenyltetrahydrofolate + H2O <=> 10-Formyltetrahydrofolate + H+ (R01655, EC 3.5.4.9). Catalysed by methylenetetrahydrofolate dehydrogenase (NADP+) / methenyltetrahydrofolate cyclohydrolase: R0V13_02010; methenyltetrahydrofolate cyclohydrolase: R0V13_02015.
(4) 10-Formyltetrahydrofolate <=> Tetrahydrofolate. Tetrahydrofolate + Formate + ATP <=> ADP + Orthophosphate + 10-Formyltetrahydrofolate (R00943, EC 6.3.4.3). Catalysed by formate--tetrahydrofolate ligase: R0V13_02005.

[Further reactions]
  Betaine aldehyde => Betaine. Betaine aldehyde + NAD+ + H2O <=> Betaine + NADH + 2 H+ (R02565, EC 1.2.1.8). Catalysed by betaine-aldehyde dehydrogenase: R0V13_07465.
  Betaine aldehyde => Betaine. Betaine aldehyde + NADP+ + H2O <=> Betaine + NADPH + 2 H+ (R02566, EC 1.2.1.8). Catalysed by betaine-aldehyde dehydrogenase: R0V13_07465.
  L-Methionine => S-Adenosyl-L-methionine. Orthophosphate + Diphosphate + S-Adenosyl-L-methionine <=> ATP + L-Methionine + H2O (R00177, EC 2.5.1.6). Catalysed by S-adenosylmethionine synthetase: metK (R0V13_06315).
  Tetrahydrofolate <=> 5,10-Methylenetetrahydrofolate. [Protein]-S8-aminomethyldihydrolipoyllysine + Tetrahydrofolate <=> Dihydrolipoylprotein + 5,10-Methylenetetrahydrofolate + Ammonia (R04125, EC 2.1.2.10). Catalysed by glycine cleavage system T protein (aminomethyltransferase): gcvT (R0V13_02020).
  5,10-Methylenetetrahydrofolate <=> Dihydrofolate. dUMP + 5,10-Methylenetetrahydrofolate <=> Dihydrofolate + dTMP (R02101, EC 2.1.1.45). Catalysed by thymidylate synthase: thyA (R0V13_05050).
  Dihydrofolate <=> Tetrahydrofolate. Tetrahydrofolate + NAD+ <=> Dihydrofolate + NADH + H+ (R00936, EC 1.5.1.3). Catalysed by dihydrofolate reductase: R0V13_04450.
  Dihydrofolate <=> Tetrahydrofolate. Tetrahydrofolate + NADP+ <=> Dihydrofolate + NADPH + H+ (R00939, EC 1.5.1.3). Catalysed by dihydrofolate reductase: R0V13_04450.
  5,10-Methenyltetrahydrofolate => Folinic acid. Folinic acid <=> 5,10-Methenyltetrahydrofolate + H2O (R02300, EC 2.1.2.10). Catalysed by glycine cleavage system T protein (aminomethyltransferase): gcvT.
  Folinic acid => 5,10-Methenyltetrahydrofolate. ATP + Folinic acid + H+ <=> ADP + Orthophosphate + 5,10-Methenyltetrahydrofolate (R02301, EC 6.3.3.2). Catalysed by 5-formyltetrahydrofolate cyclo-ligase: R0V13_04410.
  5,10-Methenyltetrahydrofolate => Tetrahydrofolate. 5'-Phosphoribosylglycinamide + 5,10-Methenyltetrahydrofolate + H2O <=> 5'-Phosphoribosyl-N-formylglycinamide + Tetrahydrofolate (R04326, EC 2.1.2.2). Catalysed by phosphoribosylglycinamide formyltransferase 1: purN (R0V13_07375).
  10-Formyltetrahydrofolate <=> Tetrahydrofolate. 10-Formyltetrahydrofolate + 5'-Phosphoribosylglycinamide <=> Tetrahydrofolate + 5'-Phosphoribosyl-N-formylglycinamide (R04325, EC 2.1.2.2). Catalysed by phosphoribosylglycinamide formyltransferase 1: purN.
  10-Formyltetrahydrofolate <=> Tetrahydrofolate. 10-Formyltetrahydrofolate + 1-(5'-Phosphoribosyl)-5-amino-4-imidazolecarboxamide <=> Tetrahydrofolate + 1-(5'-Phosphoribosyl)-5-formamido-4-imidazolecarboxamide (R04560, EC 2.1.2.3). Catalysed by phosphoribosylaminoimidazolecarboxamide formyltransferase / IMP cyclohydrolase: purH (R0V13_07370).
  Folate => Tetrahydrofolate. Tetrahydrofolate + 2 NAD+ <=> Folate + 2 NADH + 2 H+ (R00937, EC 1.5.1.3). Catalysed by dihydrofolate reductase: R0V13_04450.
  Folate => Tetrahydrofolate. Tetrahydrofolate + 2 NADP+ <=> Folate + 2 NADPH + 2 H+ (R00940, EC 1.5.1.3). Catalysed by dihydrofolate reductase: R0V13_04450.
  Folate <=> Dihydrofolate. Dihydrofolate + NAD+ <=> Folate + NADH + H+ (R02235, EC 1.5.1.3). Catalysed by dihydrofolate reductase: R0V13_04450.
  Folate <=> Dihydrofolate. Dihydrofolate + NADP+ <=> Folate + NADPH + H+ (R02236, EC 1.5.1.3). Catalysed by dihydrofolate reductase: R0V13_04450.

[Other genes on the map]
  gcvPA (R0V13_02030): aminomethyl-transferring glycine dehydrogenase subunit GcvPA [K00282; EC 1.4.4.2]
  gcvPB (R0V13_02035): aminomethyl-transferring glycine dehydrogenase subunit GcvPB [K00283; EC 1.4.4.2]
  lpdA (R0V13_06585): dihydrolipoyl dehydrogenase [K00382; EC 1.8.1.4]
  gcvH (R0V13_02025): glycine cleavage system protein GcvH [K02437]

The pathway described above: One carbon pool by folate - Facklamia hominis
KEGG pathway fhm00670
Class: Metabolism > Metabolism of cofactors and vitamins

[Modules complete in this genome]
  Tetrahydrofolate biosynthesis, GTP => THF (M00126)
  C1-unit interconversion, prokaryotes (M00140)
  Glycine cleavage system (M00621)
